Cellular respiration > oxidative phosphorylation > NADH dehydrogenase complex > non-core modules > alpha subcomplex > component NDUFA13
Cenchrus purpureus, MapMan bin assignment (PLAZA 5.0)

Identifier: 2.4.1.4.1.10
Parent bin: Cellular respiration > oxidative phosphorylation > NADH dehydrogenase complex > non-core modules > alpha subcomplex

Genes assigned to this bin (2):
- GWHGAORA026580
- GWHGAORA026536
